Protein ubiquitination in Pardalotus punctatus

Class: Protein modification. Proteins placed by automatic annotation (unreviewed entries).

Member: small monomeric GTPase (EC 3.6.5.2). Genes: Rab40c (PARPUN_R13441, A0A7L3I4C8)
  GTP + H2O = GDP + phosphate + H(+) [RHEA:19669]
Other members. Genes: Klhl36 (PARPUN_R09504, A0A7L3HR11), Socs6 (PARPUN_R01982, A0A7L3HR74), Mib1 (PARPUN_R10782, A0A7L3HRX8), Prkn (PARPUN_R10840, A0A7L3HST5), Uhrf1 (PARPUN_R00927, A0A7L3HTE1), Cul1 (PARPUN_R13737, A0A7L3HU38), Asb11 (PARPUN_R01606, A0A7L3HVD6), Znrf3 (PARPUN_R01976, A0A7L3HVJ9), Klhl25 (PARPUN_R00126, A0A7L3HVN4), Fbxo31 (PARPUN_R02152, A0A7L3HVP4), Cul2 (PARPUN_R05001, A0A7L3HW15), Asb3 (PARPUN_R12555, A0A7L3HW86), Siah1 (PARPUN_R11289, A0A7L3HWI2), Socs1_0 (PARPUN_R06195, A0A7L3HWS1), Traf6 (PARPUN_R03597, A0A7L3HXB0), Dtx3l_0 (PARPUN_R14066, A0A7L3HXH5), Asb9 (PARPUN_R01603, A0A7L3HYD7), Klhl3 (PARPUN_R13473, A0A7L3HZ49), Rnf152 (PARPUN_R12327, A0A7L3HZ95), Ube4a (PARPUN_R04343, A0A7L3I0H8), Fbxo25 (PARPUN_R00881, A0A7L3I0Q5), Rnf166 (PARPUN_R01161, A0A7L3I1V1), Spsb3 (PARPUN_R01212, A0A7L3I1Y9), Crbn (PARPUN_R02352, A0A7L3I2E7), Tulp4 (PARPUN_R08402, A0A7L3I305), Nedd4l (PARPUN_R05017, A0A7L3I3M9), Asb5 (PARPUN_R02892, A0A7L3I3P1), Asb1 (PARPUN_R02564, A0A7L3I426), Fbxo32 (PARPUN_R03026, A0A7L3I459), Spsb1 (PARPUN_R06484, A0A7L3I4D7), Klhl15 (PARPUN_R03941, A0A7L3I536), Asb2 (PARPUN_R13747, A0A7L3I5A3), Anapc16 (PARPUN_R08295, A0A7L3I5B7), Rad18 (PARPUN_R11040, A0A7L3I5I2), Socs4 (PARPUN_R06660, A0A7L3I5Z9), Ube4b (PARPUN_R13394, A0A7L3I6U8), Kctd21 (PARPUN_R03641, A0A7L3I769), Neurl2 (PARPUN_R04908, A0A7L3I7G6), Wsb1 (PARPUN_R10562, A0A7L3I7W1), Anapc2 (PARPUN_R01060, A0A7L3I8A3), Asb4 (PARPUN_R12014, A0A7L3I8C0), Nedd4 (PARPUN_R00273, A0A7L3I8I6), Sh3rf1 (PARPUN_R04597, A0A7L3I8K9), March11 (PARPUN_R00248, A0A7L3I9S1), Cul5 (PARPUN_R13159, A0A7L3IA35), Rnf146 (PARPUN_R12742, A0A7L3IAF6), Socs5 (PARPUN_R03819, A0A7L3IAT7), Rnf182_0 (PARPUN_R06505, A0A7L3IB23), March4 (PARPUN_R00178, A0A7L3IBC9), Dtx2 (PARPUN_R08724, A0A7L3IBD6), Hectd1 (PARPUN_R05943, A0A7L3IBF4), Asb7 (PARPUN_R01787, A0A7L3IBV3), Ltn1_1 (PARPUN_R07585, A0A7L3IC91), Asb14 (PARPUN_R02944, A0A7L3ICE7), Ltn1_0 (PARPUN_R07584, A0A7L3ICN8), Itch (PARPUN_R13092, A0A7L3ICQ4), Mkrn1_0 (PARPUN_R13601, A0A7L3ID02), Dtx3l_1 (PARPUN_R04259, A0A7L3IDA5), Dtx4 (PARPUN_R08068, A0A7L3IDA8), Dcaf13 (PARPUN_R12612, A0A7L3IDK1), Mylip (PARPUN_R09471, A0A7L3IDM2), Ubac1 (PARPUN_R00696, A0A7L3IDP2), Cul4a (PARPUN_R02080, A0A7L3IDX2), Rnf185 (PARPUN_R08841, A0A7L3IE93), Mib2_1 (PARPUN_R13821, A0A7L3IEH4), Siah2 (PARPUN_R10937, A0A7L3IF19), Ddb1 (PARPUN_R11774, A0A7L3IFP8), Trip12 (PARPUN_R08184, A0A7L3IGE9), Cul3 (PARPUN_R10566, A0A7L3IGN6), Cish (PARPUN_R05498, A0A7L3IGP8), Anapc5 (PARPUN_R01781, A0A7L3IH53), Prpf19 (PARPUN_R11171, A0A7L3II29), Rnf20 (PARPUN_R00898, A0A7L3IID8), Rnf2 (PARPUN_R09527, A0A7L3IIM8), Ubr1 (PARPUN_R03440, A0A7L3IJK0), Fbxo5 (PARPUN_R10346, A0A7L3IKH5), Siah3 (PARPUN_R11077, A0A7L3IKU4), Cbll1 (PARPUN_R10229, A0A7L3IKZ6), Fbxo45 (PARPUN_R00804, A0A7L3IL17), Ubr3 (PARPUN_R14204, A0A7L3ILD1), Rnf40 (PARPUN_R11090, A0A7L3INX1), Rnf138 (PARPUN_R13828, A0A7L3INZ8), Uba6 (PARPUN_R04389, A0A7L3IPK1), Rnf43 (PARPUN_R03384, A0A7L3IQD3), Fbxo43 (PARPUN_R05927, A0A7L3IRA2), Cblb (PARPUN_R11128, A0A7L3IRZ9), Spsb4 (PARPUN_R07145, A0A7L3IS05), Asb10 (PARPUN_R08561, A0A7L3ISS0), Rnf114 (PARPUN_R05489, A0A7L3IT38), Socs3 (PARPUN_R02706, A0A7L3IU65), Klhl22 (PARPUN_R08639, A0A7L3IUN7), Asb12 (PARPUN_R04131, A0A7L3IV05), Klhl17 (PARPUN_R09465, A0A7L3IV11), Klhl21 (PARPUN_R06917, A0A7L3IVE2), Rnf182_1 (PARPUN_R14017, A0A7L3IVT4), Asb6 (PARPUN_R09855, A0A7L3IYP1)
